Organism: Ophiocordyceps unilateralis. Proteins placed by automatic annotation (unreviewed entries).

Member: tetrahydrofolate synthase (EC 6.3.2.17). Genes: XA68_14380 (A0A2A9PLK6), XA68_14379 (A0A2A9PLL5)
  (6S)-5,6,7,8-tetrahydrofolyl-(gamma-L-Glu)(n) + L-glutamate + ATP = (6S)-5,6,7,8-tetrahydrofolyl-(gamma-L-Glu)(n+1) + ADP + phosphate + H(+) [RHEA:10580]
Other members. Genes: XA68_12897 (A0A2A9PCM0)

Pathway: tetrahydrofolylpolyglutamate biosynthesis (cofactor biosynthesis) in Ophiocordyceps unilateralis.
